Lipid metabolism > glycerolipid biosynthesis > phosphatidylethanolamine > lyso-phosphatidylethanolamine acyltransferase (LPEAT)
Coffea canephora, MapMan bin assignment (PLAZA 5.0)

Identifier: 5.2.4.4
Parent bin: Lipid metabolism > glycerolipid biosynthesis > phosphatidylethanolamine

Genes assigned to this bin (2):
- Cc02_g37010
- Cc10_g03240
